A KEGG organism pathway
Organism: Marinomonas profundi (Prokaryotes > Bacteria > other Gammaproteobacteria > Marinomonas)
Derived from the reference map by orthology, which does not show that the pathway is active here.

Genes:
  J8N69_12310: 5-formyltetrahydrofolate cyclo-ligase [K01934; EC 6.3.3.2]
  J8N69_04770: dihydrofolate reductase [K00287; EC 1.5.1.3]
  J8N69_15685: serine hydroxymethyltransferase [K00600; EC 2.1.2.1]
  J8N69_04775: thymidylate synthase [K00560; EC 2.1.1.45]
  metH (J8N69_16275): methionine synthase [K00548; EC 2.1.1.13]

Name of this pathway: Folate transport and metabolism - Marinomonas profundi
KEGG pathway mprf04981
Class: Organismal Systems > Digestive system
